MapMan bin: Cell cycle organisation > cytokinesis > phragmoplast microtubule organization > microtubule-associated protein (MAP65-2)
Species: Anthoceros agrestis
Database: MapMan bin assignment (PLAZA 5.0)
Identifier: 13.4.3.6
Parent bin: Cell cycle organisation > cytokinesis > phragmoplast microtubule organization

Genes assigned to this bin (1):
- AagrBONN_evm.TU.Sc2ySwM_117.1594
